A KEGG organism pathway
Organism: Nitrosopumilus maritimus (Prokaryotes > Archaea > Nitrososphaerota > Nitrosopumilus)
Derived from the reference map by orthology, which does not show that the pathway is active here.

[Reactions]
  L-Tyrosine <=> 3-(4-Hydroxyphenyl)pyruvate. L-Tyrosine + 2-Oxoglutarate <=> 3-(4-Hydroxyphenyl)pyruvate + L-Glutamate (R00734, EC 2.6.1.1, 2.6.1.9). Catalysed by aspartate aminotransferase: Nmar_0546, Nmar_0865; histidinol-phosphate aminotransferase: Nmar_1557.
  Prephenate => 3-(4-Hydroxyphenyl)pyruvate. Prephenate + NAD+ <=> 3-(4-Hydroxyphenyl)pyruvate + CO2 + NADH + H+ (R01728, EC 1.3.1.12). Catalysed by prephenate dehydrogenase: Nmar_0545.

Name of this pathway: Novobiocin biosynthesis - Nitrosopumilus maritimus
KEGG pathway nmr00401
Class: Metabolism > Biosynthesis of other secondary metabolites
